Prephenate biosynthesis in Isosphaera pallida ATCC 43644

Class: Metabolic intermediate biosynthesis. Proteins placed by automatic annotation (unreviewed entries).

Sub-pathway: prephenate from chorismate
Step 1 of 1: chorismate mutase (EC 5.4.99.5); prephenate dehydratase (EC 4.2.1.51). Genes: Isop_0713 (E8R198)
  chorismate = prephenate [RHEA:13897]
  prephenate + H(+) = 3-phenylpyruvate + CO2 + H2O [RHEA:21648]
